Pyridoxine 5'-phosphate biosynthesis in Xanthomonas hyacinthi

Class: Cofactor biosynthesis. Proteins placed by automatic annotation (unreviewed entries).

Sub-pathway: pyridoxine 5'-phosphate from D-erythrose 4-phosphate
Step 3 of 5: phosphoserine transaminase (EC 2.6.1.52). Genes: serC (XhyaCFBP1156_16565, A0A2S7ESE6)
  4-(phosphooxy)-L-threonine + 2-oxoglutarate = (R)-3-hydroxy-2-oxo-4-phosphooxybutanoate + L-glutamate [RHEA:16573]
  O-phospho-L-serine + 2-oxoglutarate = 3-phosphooxypyruvate + L-glutamate [RHEA:14329]
Step 4 of 5: 4-hydroxythreonine-4-phosphate dehydrogenase (EC 1.1.1.262). Genes: pdxA (XhyaCFBP1156_01695, A0A2S7F3C8)
  4-(phosphooxy)-L-threonine + NAD(+) = 3-amino-2-oxopropyl phosphate + CO2 + NADH [RHEA:32275]
Step 5 of 5: pyridoxine 5'-phosphate synthase (EC 2.6.99.2). Genes: pdxJ (XhyaCFBP1156_08280, A0A2S7EYH5)
  3-amino-2-oxopropyl phosphate + 1-deoxy-D-xylulose 5-phosphate = pyridoxine 5'-phosphate + phosphate + 2 H2O + H(+) [RHEA:15265]
